Heme biosynthesis in Rathayibacter toxicus 70137

Genome GCF_000875675.1 (Actinomycetota); 10 of 14 orthologous groups present.

- GlnS, Glutamyl-tRNA synthetase (COG0008; EC 6.1.1.17): TI83_RS04295 (WP_042733964.1, 518 aa)
- HemA, Glutamyl-tRNA reductase (COG0373; EC 1.2.1.70): TI83_RS01970 (WP_027692690.1, 433 aa)
- HemL, Glutamate-1-semialdehyde aminotransferase (COG0001; EC 5.4.3.8): TI83_RS02025 (WP_027692682.1, 444 aa)
- HemB, Delta-aminolevulinic acid dehydratase (porphobilinogen synthase) (COG0113; EC 4.2.1.24): TI83_RS02020 (WP_027692683.1, 323 aa)
- HemC, Porphobilinogen deaminase (COG0181; EC 2.5.1.61): TI83_RS02010 (WP_042733810.1, 333 aa)
- HemD, Uroporphyrinogen-III synthase (COG1587; EC 4.2.1.75): TI83_RS02015 (WP_027692684.1, 264 aa)
- HemE, Uroporphyrinogen-III decarboxylase (COG0407; EC 4.1.1.37): TI83_RS01975 (WP_228452378.1, 372 aa)
- HemN, Coproporphyrinogen III oxidase, SAM-dependent (COG0635; EC 1.3.98.3): TI83_RS05185 (WP_027691932.1, 408 aa)
- HemY, Protoporphyrinogen IX oxidase (COG1232; EC 1.3.3.4): TI83_RS01980 (WP_051210363.1, 499 aa)
- HemH, Protoheme ferro-lyase (ferrochelatase) (COG0276; EC 4.99.1.1): TI83_RS02005 (WP_042733809.1, 408 aa)
Not found in this genome: HemF (COG0408), FldA (COG0716), HemJ (COG1981), CysG2 (COG1648)
